Organism: Mus musculus
Source: Rat Genome Database disease ontology annotations
Evidence codes: ISO sequence orthology

Genes annotated directly (1):
- Trps1 (transcriptional repressor GATA binding 1): ISO from CTD; ISO from OMIM; ISO from ClinVar PMID:11112658

Disease: trichorhinophalangeal syndrome type III
A syndrome that is characterized by sparse hair, beaked nose, long upper lip, and severe metacarpophalangeal shortening and has material basis in heterozygous mutation in the TRPS1 gene on chromosome 8q23.
Identifier: DOID:0080376
Synonyms: Sugio-Kajii syndrome; trichorhinophalangeal syndrome type 3; TRPS3
Parent terms: is a autosomal dominant disease; is a hair disease; is a Congenital Foot Deformities; is a Facies; is a Congenital Hand Deformities; is a Trichorhinophalangeal Syndrome
